3-deoxy-D-manno-octulosonate biosynthesis in Adhaeribacter radiodurans

Class: Carbohydrate biosynthesis. Proteins placed by automatic annotation (unreviewed entries).

Sub-pathway: 3-deoxy-D-manno-octulosonate from D-ribulose 5-phosphate
Step 2 of 3: 3-deoxy-8-phosphooctulonate synthase (EC 2.5.1.55). Genes: kdsA (HUW48_07970, A0A7L7L641)
  D-arabinose 5-phosphate + phosphoenolpyruvate + H2O = 3-deoxy-alpha-D-manno-2-octulosonate-8-phosphate + phosphate [RHEA:14053]
